A KEGG organism pathway
Organism: Pteropus alecto (black flying fox) (Eukaryotes > Animals > Mammals > Chiroptera)
Derived from the reference map by orthology, which does not show that the pathway is active here.

Interactions and regulation (reference wiring, genes placed by orthology)
  Key: -> activation, -| inhibition, => induced expression, =| repressed expression, --- binding, -+- dissociation, ..> indirect effect, -/- lost interaction, ... state change.
  EGF -> EGFR
  EGFR -> PLCG1/PLCG2; SHC1 group (SHC1, SHC2, SHC3, SHC4) (phosphorylation)
  EGFR -> PIK3CB group (PIK3CB, PIK3CA, PIK3CD, PIK3R1, PIK3R2, 102891637 [PIK3R1_2_3])
  PLCG1/PLCG2 -> D-myo-Inositol 1,4,5-trisphosphate; Diacylglycerol
  Diacylglycerol -> PRKCA/PRKCB/PRKCG
  PRKCA/PRKCB/PRKCG -> HRAS/KRAS/NRAS (indirect effect)
  HRAS/KRAS/NRAS -> BRAF/RAF1/ARAF; PIK3CB group
  PIK3CB group -> Phosphatidylinositol-3,4,5-trisphosphate
  Phosphatidylinositol-3,4,5-trisphosphate -> AKT3/AKT1/AKT2
  AKT3/AKT1/AKT2 -> MTOR (phosphorylation)
  BRAF/RAF1/ARAF -> MAP2K1/MAP2K2 (phosphorylation)
  MAP2K1/MAP2K2 -> MAPK3/MAPK1 (phosphorylation)
  SHC1 group -> GRB2
  GRB2 -> SOS1/SOS2
  SOS1/SOS2 -> HRAS/KRAS/NRAS
  TGFA -> EGFR
  PDGFA/PDGFB -> PDGFRA/PDGFRB
  PDGFRA/PDGFRB -> PLCG1/PLCG2; SHC1 group (phosphorylation)
  PDGFRA/PDGFRB -> PIK3CB group
  IGF1 -> IGF1R
  IGF1R -> PLCG1/PLCG2; SHC1 group (phosphorylation)
  IGF1R -> PIK3CB group
  Calcium cation -> CALML6 group (CALML6, CALM1, CALML4, CALM2, CALM3, 102881744 [CALM], 102891673 [CALM]); PRKCA/PRKCB/PRKCG
  CALML6 group -> CAMK1 group (CAMK1, CAMK1D, CAMK1G, CAMK2D, CAMK2A, CAMK2B, CAMK2G, CAMK4)
  CAMK1 group -> HRAS/KRAS/NRAS (indirect effect)
  102896422 [CDKN2A] -/- MDM2
  MDM2 -| TP53
  TP53 => CDKN1A
  CDKN1A -| the complex of CCND1 + CDK4/CDK6
  the complex of CCND1 + CDK4/CDK6 phosphorylates RB1
  RB1 -+- E2F1/E2F2/E2F3
  PTEN -/- Phosphatidylinositol-3,4,5-trisphosphate
  D-myo-Inositol 1,4,5-trisphosphate -> PLCG1/PLCG2
  102896422 [CDKN2A] -/- the complex of CCND1 + CDK4/CDK6
  TP53 -/- CDKN1A; GADD45G/GADD45B/GADD45A; BAX; BAK1; DDB2; POLK
  the complex of CCND1 + CDK4/CDK6 phosphorylates RB1

Genes
  PIK3CB (102880320): phosphatidylinositol 4,5-bisphosphate 3-kinase catalytic subunit beta isoform [K00922; EC 2.7.1.153]
  PIK3CA (102889227): phosphatidylinositol 4,5-bisphosphate 3-kinase catalytic subunit alpha isoform [K00922; EC 2.7.1.153]
  PIK3CD (102889576): LOW QUALITY PROTEIN: phosphatidylinositol 4,5-bisphosphate 3-kinase catalytic subunit delta isoform [K00922; EC 2.7.1.153]
  PTEN (102881949): phosphatidylinositol 3,4,5-trisphosphate 3-phosphatase and dual-specificity protein phosphatase PTEN isoform X1 [K01110; EC 3.1.3.16, 3.1.3.48, 3.1.3.67]
  PLCG1 (102896228): 1-phosphatidylinositol 4,5-bisphosphate phosphodiesterase gamma-1 isoform X1 [K01116; EC 3.1.4.11]
  CDK4 (102894222): cyclin-dependent kinase 4 [K02089; EC 2.7.11.22]
  CDK6 (102896272): cyclin-dependent kinase 6 [K02091; EC 2.7.11.22]
  BAX (102885135): apoptosis regulator BAX isoform X1 [K02159]
  102881744: calmodulin-like [K02183]
  CALML6 (102884196): calmodulin-like protein 6 [K02183]
  CALM1 (102886058): calmodulin-1 [K02183]
  102891673: calmodulin-like [K02183]
  CALML4 (102893109): LOW QUALITY PROTEIN: calmodulin-like protein 4 [K02183]
  CALM2 (102894226): calmodulin-2 isoform X1 [K02183]
  CALM3 (102897273): calmodulin-3 [K02183]
  PIK3R1 (102879163): phosphatidylinositol 3-kinase regulatory subunit alpha isoform X1 [K02649]
  PIK3R2 (102879453): phosphatidylinositol 3-kinase regulatory subunit beta [K02649]
  102891637: phosphoinositide-3-kinase regulatory subunit alpha/beta/delta [K02649]
  PRKCA (102887078): protein kinase C alpha type [K02677; EC 2.7.11.13]
  HRAS (102896270): GTPase HRas isoform X3 [K02833]
  SOS1 (102882462): son of sevenless homolog 1 isoform X1 [K03099]
  SOS2 (102889597): son of sevenless homolog 2 [K03099]
  POLK (102890888): DNA polymerase kappa isoform X1 [K03511; EC 2.7.7.7]
  EGF (102891552): pro-epidermal growth factor isoform X1 [K04357]
  PDGFA (102893670): platelet-derived growth factor subunit A [K04359]
  EGFR (102893495): epidermal growth factor receptor [K04361; EC 2.7.10.1]
  PDGFRA (102895362): platelet-derived growth factor receptor alpha isoform X1 [K04363; EC 2.7.10.1]
  GRB2 (102878822): growth factor receptor-bound protein 2 isoform X1 [K04364]
  BRAF (102878393): serine/threonine-protein kinase B-raf isoform X2 [K04365; EC 2.7.11.1]
  RAF1 (102893439): RAF proto-oncogene serine/threonine-protein kinase isoform X1 [K04366; EC 2.7.11.1]
  MAP2K1 (102897122): dual specificity mitogen-activated protein kinase kinase 1 isoform X1 [K04368; EC 2.7.12.2]
  MAP2K2 (102879034): dual specificity mitogen-activated protein kinase kinase 2 [K04369; EC 2.7.12.2]
  MAPK3 (102885749): mitogen-activated protein kinase 3 [K04371; EC 2.7.11.24]
  MAPK1 (102895390): mitogen-activated protein kinase 1 [K04371; EC 2.7.11.24]
  GADD45G (102878191): growth arrest and DNA damage-inducible protein GADD45 gamma [K04402]
  GADD45B (102885790): growth arrest and DNA damage-inducible protein GADD45 beta [K04402]
  GADD45A (102886440): growth arrest and DNA damage-inducible protein GADD45 alpha [K04402]
  TP53 (102889604): cellular tumor antigen p53 [K04451]
  AKT3 (102879337): RAC-gamma serine/threonine-protein kinase isoform X1 [K04456; EC 2.7.11.1]
  AKT1 (102885144): RAC-alpha serine/threonine-protein kinase isoform X1 [K04456; EC 2.7.11.1]
  AKT2 (102898305): LOW QUALITY PROTEIN: RAC-beta serine/threonine-protein kinase [K04456; EC 2.7.11.1]
  CCND1 (102885330): G1/S-specific cyclin-D1 [K04503]
  CAMK2D (102880869): calcium/calmodulin-dependent protein kinase type II subunit delta [K04515; EC 2.7.11.17]
  CAMK2A (102888385): calcium/calmodulin-dependent protein kinase type II subunit alpha isoform X1 [K04515; EC 2.7.11.17]
  CAMK2B (102888982): calcium/calmodulin-dependent protein kinase type II subunit beta [K04515; EC 2.7.11.17]
  CAMK2G (102896030): calcium/calmodulin-dependent protein kinase type II subunit gamma [K04515; EC 2.7.11.17]
  IGF1R (102885962): insulin-like growth factor 1 receptor [K05087; EC 2.7.10.1]
  PDGFRB (102887643): platelet-derived growth factor receptor beta isoform X1 [K05089; EC 2.7.10.1]
  IGF1 (102890331): insulin-like growth factor I isoform X3 [K05459]
  PLCG2 (102883128): 1-phosphatidylinositol 4,5-bisphosphate phosphodiesterase gamma-2 [K05859; EC 3.1.4.11]
  CAMK4 (102879333): calcium/calmodulin-dependent protein kinase type IV [K05869; EC 2.7.11.17]
  SHC1 (102894443): LOW QUALITY PROTEIN: SHC-transforming protein 1 [K06279]
  RB1 (102893019): retinoblastoma-associated protein [K06618]
  E2F3 (102887239): transcription factor E2F3 isoform X1 [K06620]
  102896422: cyclin-dependent kinase inhibitor 2A [K06621]
  CDKN1A (102894049): cyclin-dependent kinase inhibitor 1 [K06625]
  MDM2 (102884281): E3 ubiquitin-protein ligase Mdm2 [K06643; EC 2.3.2.27]
  MTOR (102885092): serine/threonine-protein kinase mTOR [K07203; EC 2.7.11.1]
  KRAS (102895590): GTPase KRas isoform X1 [K07827]
  NRAS (102885950): GTPase NRas isoform X2 [K07828]
  TGFA (102887662): protransforming growth factor alpha isoform X1 [K08774]
  CAMK1 (102883933): calcium/calmodulin-dependent protein kinase type 1 isoform X1 [K08794; EC 2.7.11.17]
  CAMK1D (102893878): calcium/calmodulin-dependent protein kinase type 1D [K08794; EC 2.7.11.17]
  CAMK1G (102896085): calcium/calmodulin-dependent protein kinase type 1G [K08794; EC 2.7.11.17]
  ARAF (102877877): serine/threonine-protein kinase A-Raf isoform X2 [K08845; EC 2.7.11.1]
  E2F2 (102884459): transcription factor E2F2 isoform X1 [K09389]
  DDB2 (102879479): DNA damage-binding protein 2 isoform X1 [K10140]
  BAK1 (102883540): bcl-2 homologous antagonist/killer [K14021]
  PDGFB (102897699): platelet-derived growth factor subunit B isoform X1 [K17386]
  SHC2 (102885958): SHC-transforming protein 2 [K17447]
  SHC3 (102879956): SHC-transforming protein 3 [K17448]
  SHC4 (102888926): SHC-transforming protein 4 [K17449]
  E2F1 (102895276): transcription factor E2F1 [K17454]
  PRKCB (102880663): protein kinase C beta type [K19662; EC 2.7.11.13]
  PRKCG (102888961): protein kinase C gamma type [K19663; EC 2.7.11.13]

This pathway is Glioma - Pteropus alecto (black flying fox).
KEGG pathway pale05214
Class: Human Diseases > Cancer: specific types

Gliomas are the most common of the primary brain tumors and account for more than 40% of all central nervous system neoplasms. Gliomas include tumours that are composed predominantly of astrocytes (astrocytomas), oligodendrocytes (oligodendrogliomas), mixtures of various glial cells (for example,oligoastrocytomas) and ependymal cells (ependymomas). The most malignant form of infiltrating astrocytoma - glioblastoma multiforme (GBM) - is one of the most aggressive human cancers. GBM may develop de novo (primary glioblastoma) or by progression from low-grade or anaplastic astrocytoma (secondary glioblastoma). Primary glioblastomas develop in older patients and typically show genetic alterations (EGFR amplification, p16/INK4a deletion, and PTEN mutations) at frequencies of 24-34%. Secondary glioblastomas develop in younger patients and frequently show overexpression of PDGF and CDK4 as well as p53 mutations (65%) and loss of Rb playing major roles in such transformations. Loss of PTEN has been implicated in both pathways, although it is much more common in the pathogenesis of primary GBM.
